Galactose metabolism in Modestobacter roseus

Class: Carbohydrate metabolism. Proteins placed by automatic annotation (unreviewed entries).

Member: UDP-glucose--hexose-1-phosphate uridylyltransferase (EC 2.7.7.12). Genes: JD78_02631 (A0A562IT24)
  alpha-D-galactose 1-phosphate + UDP-alpha-D-glucose = alpha-D-glucose 1-phosphate + UDP-alpha-D-galactose [RHEA:13989]
Member: UDP-glucose 4-epimerase (EC 5.1.3.2). Genes: JD78_02818 (A0A562IU42), JD78_04272 (A0A562IXJ5)
  UDP-alpha-D-glucose = UDP-alpha-D-galactose [RHEA:22168]
